Glycerophospholipid metabolism in Sphingomonas melonis TY

Class: Membrane lipid metabolism. Proteins placed by automatic annotation (unreviewed entries).

Member: glycerol-3-phosphate dehydrogenase [NAD(P)(+)] (EC 1.1.1.94); glycerol-3-phosphate dehydrogenase (NAD(+)) (EC 1.1.1.8). Genes: gpsA (AVM11_04500, A0A175Y4N8)
  sn-glycerol 3-phosphate + NAD(+) = dihydroxyacetone phosphate + NADH + H(+) [RHEA:11092]
  sn-glycerol 3-phosphate + NADP(+) = dihydroxyacetone phosphate + NADPH + H(+) [RHEA:11096]
